Regulon: Lus10006334.g targets
Species: Linum usitatissimum
Database: PlantRegMap
Method: promoter motif matches that lie in conserved elements or pass the FunTFBS conservation filter

Targets with a functional binding site (FunTFBS) (8):
Lus10013001.g, Lus10015366.g, Lus10039759.g, Lus10034317.g, Lus10004885.g, Lus10028724.g, Lus10041455.g, Lus10008910.g
